Target: Poglut2
Organism: Mus musculus (translated from human by orthology)
Evidence: text mining, prediction, high-throughput screens or automatic expansion of pathway diagrams; not curated as such by hand
Identifier: Q9JHP7
Protein name: Protein O-glucosyltransferase 2

Text-mined or predicted regulation:
Transcription factors without a cited paper, each regulates transcription of Poglut2: Irf3, Thap11 [ReMap, DoRothEA confidence D]; Mitf, Tal1 [PAZAR, DoRothEA confidence D]